# Nucleotide metabolism > deoxynucleotides > salvage pathway > thymidylate kinase

Organism: Anthoceros agrestis
Source: MapMan bin assignment (PLAZA 5.0)

Genes assigned to this bin (1):
- AagrBONN_evm.TU.Sc2ySwM_228.2546

Identifier: 6.3.2.3
Parent bin: Nucleotide metabolism > deoxynucleotides > salvage pathway
